Peroxisome - Candidatus Parvibacillus calidus
KEGG pathway pcau04146
Organism: Candidatus Parvibacillus calidus (Prokaryotes > Bacteria > Bacteroidota > Parvibacillus)
Genes are placed on KEGG's reference pathway by orthology. The organism may not use every step.
Only part of this genome's gene assignments is listed here.
Class: Cellular Processes > Transport and catabolism

[Genes]
HWD63_08585: NADP-dependent isocitrate dehydrogenase [K00031; EC 1.1.1.42]
HWD63_09140: superoxide dismutase [K04564; EC 1.15.1.1]
